Aminoacyl-tRNA synthetases in Photorhabdus laumondii sub laumondii TTO1

Genome GCF_000196155.1 (Gammaproteobacteria); 22 of 26 orthologous groups present.

- AlaS, Alanyl-tRNA synthetase (COG0013; EC 6.1.1.7): PLU_RS06175 (WP_011145575.1, 876 aa)
- AsnS, Aspartyl/asparaginyl-tRNA synthetase (COG0017; EC 6.1.1.22): PLU_RS08805 (WP_011146032.1, 466 aa)
- ArgS, Arginyl-tRNA synthetase (COG0018; EC 6.1.1.19): PLU_RS10455 (WP_011146347.1, 576 aa)
- AspS, Aspartyl-tRNA synthetase (COG0173; EC 6.1.1.12): PLU_RS10525 (WP_011146361.1, 590 aa)
- CysS, Cysteinyl-tRNA synthetase (COG0215; EC 6.1.1.16): PLU_RS18890 (WP_011147945.1, 461 aa)
- GatA, Asp-tRNAAsn/Glu-tRNAGln amidotransferase A subunit or related amidase (COG0154; EC 6.3.5.7): PLU_RS10985 (WP_011146452.1, 447 aa)
- GlyS, Glycyl-tRNA synthetase beta subunit (COG0751; EC 6.1.1.14): PLU_RS01430 (WP_011144692.1, 689 aa)
- GlyQ, Glycyl-tRNA synthetase alpha subunit (COG0752; EC 6.1.1.14): PLU_RS01425 (WP_011144691.1, 304 aa)
- HisS, Histidyl-tRNA synthetase (COG0124; EC 6.1.1.21): PLU_RS06880 (WP_011145685.1, 425 aa)
- IleS, Isoleucyl-tRNA synthetase (COG0060; EC 6.1.1.5): PLU_RS02925 (WP_011144970.1, 937 aa)
- LeuS, Leucyl-tRNA synthetase (COG0495; EC 6.1.1.4): PLU_RS06485 (WP_011145627.1, 860 aa)
- LysU, Lysyl-tRNA synthetase (class II) (COG1190; EC 6.1.1.6): PLU_RS17600 (WP_011147728.1, 504 aa)
- LysS, Lysyl-tRNA synthetase (class I) (COG1384; EC 6.1.1.6): PLU_RS19475 (WP_011148062.1, 968 aa)
- MetG, Methionyl-tRNA synthetase (COG0143; EC 6.1.1.10): PLU_RS07830 (WP_011145851.1, 675 aa), PLU_RS21090 (WP_011148362.1, 497 aa)
- PheS, Phenylalanyl-tRNA synthetase alpha subunit (COG0016; EC 6.1.1.20): PLU_RS13210 (WP_011146887.1, 327 aa)
- PheT, Phenylalanyl-tRNA synthetase beta subunit (COG0072; EC 6.1.1.20): PLU_RS13205 (WP_011146886.1, 795 aa)
- ProS, Prolyl-tRNA synthetase (COG0442; EC 6.1.1.15): PLU_RS03425 (WP_011145068.1, 572 aa)
- SerS, Seryl-tRNA synthetase (COG0172; EC 6.1.1.11): PLU_RS08080 (WP_011145900.1, 429 aa)
- TrpS, Tryptophanyl-tRNA synthetase (COG0180; EC 6.1.1.2): PLU_RS00415 (WP_011144490.1, 345 aa)
- TyrS, Tyrosyl-tRNA synthetase (COG0162; EC 6.1.1.1): PLU_RS00970 (WP_011144601.1, 399 aa), PLU_RS12850 (WP_011146818.1, 424 aa)
- ThrS, Threonyl-tRNA synthetase (COG0441; EC 6.1.1.3): PLU_RS13230 (WP_011146891.1, 642 aa)
- ValS, Valyl-tRNA synthetase (COG0525; EC 6.1.1.9): PLU_RS22125 (WP_011148564.1, 965 aa)
Not found in this genome: GatB (COG0064), GatC (COG0721), GRS1 (COG0423), SepRS (COG2024)
